DNA strand Elongation

Organism: Cajanus cajan
Source: Plant Reactome R-CCA-9675823; GO: DNA strand elongation involved in DNA replication (GO:0006271)

Inferred computationally, by protein orthology, from the curated rice pathway; names of forms and residue numbers follow that pathway's proteins.

Parent pathway: Synthesis of DNA
Child pathways:
- Lagging strand synthesis
- Leading strand synthesis

Participating genes (sub-pathways included) (17): C.cajan_01303, C.cajan_01774, C.cajan_04111, C.cajan_08092, C.cajan_08899, C.cajan_09558, C.cajan_12751, C.cajan_15182, C.cajan_16543, C.cajan_19344, C.cajan_24254, C.cajan_25390, C.cajan_27345, C.cajan_27643, C.cajan_34008, C.cajan_36463, C.cajan_48189